# Dkk3
Organism: Mus musculus (translated from human by orthology)
Identifier: Q9QUN9
Protein name: Dickkopf-related protein 3

Regulation collected from pathway and interaction resources:
1. Pax6 (Paired box protein Pax-6) represses transcription of Dkk3 [ExTRI, Pavlidis2021; PMID 22384097, 22792072, 25029272]
2. Mycn (N-myc proto-oncogene protein) represses transcription of Dkk3 [ExTRI, NTNU.Curated, TRRUST, DoRothEA confidence D; PMID 18059033, 21796614]
3. Ar (Androgen receptor) regulates transcription of Dkk3 [HTRIdb; PMID 20610535]
4. E2f4 (Transcription factor E2F4) regulates transcription of Dkk3 [HTRIdb; PMID 17531812]
5. Gli1 (Transcription activator GLI1) induces transcription of Dkk3 [ExTRI, NTNU.Curated; PMID 16328026]
6. Irx1 (Iroquois-class homeodomain protein IRX-1) represses transcription of Dkk3 [GOA, SIGNOR; PMID 20440264]
7. Binding partners, no direction known: Ubqln4 [HPRD, SPIKE; PMID 16713569]